ATP-dependent chromatin remodeling - Phalacrocorax aristotelis (European shag)
KEGG pathway parx03082
Organism: Phalacrocorax aristotelis (European shag) (Eukaryotes > Animals > Birds > other Neoaves)
Derived from the reference map by orthology, which does not show that the pathway is active here.
Only part of this genome's gene assignments is listed here.
Class: Genetic Information Processing > Chromosome

[Genes]
* POLE3 (142065866): DNA polymerase epsilon subunit 3 [K02326; EC 2.7.7.7]
* RUVBL1 (142058592): RuvB-like protein 1 [K04499; EC 5.6.2.4]
* UCHL5 (142059006): ubiquitin carboxyl-terminal hydrolase L5 [K05610; EC 3.4.19.12]
* 142060158: actin beta/gamma 1 [K05692]
* ACTB (142062458): actin beta/gamma 1 [K05692]
* ACTG1 (142065495): actin beta/gamma 1 [K05692]
* HDAC2 (142054659): histone deacetylase 1/2 [K06067; EC 3.5.1.98]
* HDAC1 (142066959): histone deacetylase 1/2 [K06067; EC 3.5.1.98]
* TRRAP (142062518): transformation/transcription domain-associated protein [K08874]
* YY1 (142062032): transcription factor YY [K09201]
* RBBP4 (142066880): histone-binding protein RBBP4 [K10752]
* EP400 (142064934): E1A-binding protein p400 [K11320; EC 5.6.2.-]
* BRD8 (142061422): bromodomain-containing protein 8 [K11321]
* DMAP1 (142059242): DNA methyltransferase 1-associated protein 1 [K11324]
* ACTL6A (142059605): actin-like protein 6A [K11340]
* MBD2 (142049790): methyl-CpG-binding domain protein 2 [K11590]
* SMARCA4 (142048901): SWI/SNF-related matrix-associated actin-dependent regulator of chromatin subfamily A member 2/4 [K11647; EC 5.6.2.-]
* 142049639: SWI/SNF-related matrix-associated actin-dependent regulator of chromatin subfamily A member 2/4 [K11647; EC 5.6.2.-]
* SMARCA2 (142050611): SWI/SNF-related matrix-associated actin-dependent regulator of chromatin subfamily A member 2/4 [K11647; EC 5.6.2.-]
* SMARCB1 (142064957): SWI/SNF-related matrix-associated actin-dependent regulator of chromatin subfamily B member 1 [K11648]
* SMARCC2 (142048745): SWI/SNF-related matrix-associated actin-dependent regulator of chromatin subfamily C [K11649]
* SMARCC1 (142052269): SWI/SNF-related matrix-associated actin-dependent regulator of chromatin subfamily C [K11649]
* SMARCD1 (142048731): SWI/SNF-related matrix-associated actin-dependent regulator of chromatin subfamily D [K11650]
* SMARCD3 (142052279): SWI/SNF-related matrix-associated actin-dependent regulator of chromatin subfamily D [K11650]
* SMARCD2 (142067915): SWI/SNF-related matrix-associated actin-dependent regulator of chromatin subfamily D [K11650]
* ARID1B (142054805): AT-rich interactive domain-containing protein 1 [K11653]
* ARID1A (142066866): AT-rich interactive domain-containing protein 1 [K11653]
* SMARCA5 (142056151): SWI/SNF-related matrix-associated actin-dependent regulator of chromatin subfamily A member 5 [K11654; EC 5.6.2.-]
* BAZ1A (142061831): bromodomain adjacent to zinc finger domain protein 1A [K11655]
* RSF1 (142067826): remodeling and spacing factor 1 [K11657]
* BAZ1B (142066215): bromodomain adjacent to zinc finger domain protein 1B [K11658]
* RBBP7 (142058689): histone-binding protein RBBP7 [K11659]
* SRCAP (142049143): helicase SRCAP/SWR1 [K11661; EC 5.6.2.-]
* ACTR6 (142051038): actin-related protein 6 [K11662]
* INO80 (142062720): chromatin-remodeling ATPase INO80 [K11665; EC 5.6.2.-]
* INO80D (142057525): INO80 complex subunit D [K11668]
* ACTR8 (142058632): actin-related protein 8 [K11673]
* MCRS1 (142048655): microspherule protein 1 [K11674]
* SMARCA1 (142063425): SWI/SNF-related matrix-associated actin-dependent regulator of chromatin subfamily A member 1 [K11727; EC 5.6.2.-]
* PBRM1 (142058704): protein polybromo-1 [K11757]
* ARID2 (142051656): AT-rich interactive domain-containing protein 2 [K11765]
* DPF2 (142049180): zinc finger protein ubi-d4 [K13196]
* SS18 (142053357): protein SSXT [K15623]
* SS18L1 (142064257): protein SSXT [K15623]
* BRD9 (142052934): bromodomain-containing protein 9 [K22184]
* DPF3 (142062775): zinc finger protein neuro-d4/cer-d4 [K22198]
* GATAD2B (142048484): transcriptional repressor p66 [K23194]
* GATAD2A (142049430): transcriptional repressor p66 [K23194]
* CECR2 (142067165): cat eye syndrome critical region protein 2 [K25830]
